Glycerol fermentation in Lentinus tigrinus ALCF2SS1-6

Class: Polyol metabolism. Proteins placed by automatic annotation (unreviewed entries).

Sub-pathway: glycerone phosphate from glycerol (oxidative route)
Step 2 of 2: glycerone kinase (EC 2.7.1.29); triokinase (EC 2.7.1.28). Genes: L227DRAFT_571825 (A0A5C2SKT9)
  dihydroxyacetone + ATP = dihydroxyacetone phosphate + ADP + H(+) [RHEA:15773]
  D-glyceraldehyde + ATP = D-glyceraldehyde 3-phosphate + ADP + H(+) [RHEA:13941]
